EMBL GEMs Litorimicrobium taeanense DSM 22007: Methionine Metabolism
Organism: Litorimicrobium taeanense DSM 22007
13 reactions and 14 genes.
The model file names no subsystems; reactions are grouped by the subsystem or pathway that their identifiers have in BiGG, VMH, KEGG or MetaCyc, so a group may be only a fragment of its pathway.

1. Adenosylhomocysteinase (AHCi), EC 3.3.1.1
   S-Adenosyl-L-homocysteine + H2O <-> Adenosine + L-Homocysteine  (cytosol)
   Genes: WP_090270864.1

2. Methionine synthase (METS), EC 2.1.1.13
   5-Methyltetrahydrofolate + L-Homocysteine -> H+ + L-Methionine + 5,6,7,8-Tetrahydrofolate  (cytosol)
   Genes: WP_090270817.1 or WP_090270829.1

3. Methionine adenosyltransferase (METAT), EC 2.5.1.6
   ATP + H2O + L-Methionine -> S-Adenosyl-L-methionine + Phosphate + Diphosphate  (cytosol)
   Genes: WP_090269572.1 or WP_090270294.1

4. Methionine oxidation (spontaneous) (METOX1s)
   Hydrogen peroxide + L-Methionine -> H2O + L-Methionine Sulfoxide  (cytosol)
   Genes: none (spontaneous)

5. L-methionine-S-oxide reductase (METSOXR1), EC 1.8.4.14
   L-Methionine Sulfoxide + Reduced thioredoxin -> H2O + L-Methionine + Oxidized thioredoxin  (cytosol)
   Genes: WP_090268907.1 or WP_090268908.1

6. Methionine oxidation 2 (spontaneous) (METOX2s)
   Hydrogen peroxide + L-Methionine -> H2O + L-methionine-R-sulfoxide  (cytosol)
   Genes: none (spontaneous)

7. L-methionine-R-sulfoxide reductase (METSOXR2), EC 1.8.4.14
   L-methionine-R-sulfoxide + Reduced thioredoxin -> H2O + L-Methionine + Oxidized thioredoxin  (cytosol)
   Genes: WP_090268907.1 or (WP_090268289.1 and WP_090269803.1) or (WP_090269803.1 and WP_090270877.1)

8. Homoserine O trans acetylase (HSERTA), EC 2.3.1.31
   Acetyl-CoA + L-Homoserine <-> CoA + O Acetyl L homoserine  (cytosol)
   Genes: WP_090266787.1 or WP_090267512.1 or WP_090271207.1

9. O acetylhomoserine  thiol  lyase (AHSERL2), EC 2.5.1.49
   Hydrogen sulfide + O Acetyl L homoserine -> Acetate + H+ + L-Homocysteine  (cytosol)
   Genes: WP_090271207.1

10. Homoserine O-succinyltransferase (HSST), EC 2.3.1.46
   L-Homoserine + Succinyl-CoA -> CoA + O-Succinyl-L-homoserine  (cytosol)
   Genes: WP_090267512.1

11. O-succinylhomoserine lyase (L-cysteine) (SHSL1), EC 2.5.1.48
   L-Cysteine + O-Succinyl-L-homoserine -> L-Cystathionine + H+ + Succinate  (cytosol)
   Genes: WP_090271207.1

12. Cystathionine b-lyase (CYSTL), EC 4.4.1.8
   L-Cystathionine + H2O -> L-Homocysteine + Ammonium + Pyruvate  (cytosol)
   Genes: WP_090268575.1 or WP_090271207.1

13. O-succinylhomoserine lyase (H2S) (SHSL2r), EC 2.5.1.48
   Hydrogen sulfide + O-Succinyl-L-homoserine -> H+ + L-Homocysteine + Succinate  (cytosol)
   Genes: WP_090271207.1

Genes: WP_090270864.1, WP_090271207.1, WP_090268575.1, WP_090266787.1, WP_090267512.1, WP_090269572.1, WP_090270294.1, WP_090270817.1, WP_090270829.1, WP_090268907.1, WP_090268908.1, WP_090268289.1, WP_090269803.1, WP_090270877.1